A KEGG organism pathway
Organism: Candidatus Thiodictyon syntrophicum (Prokaryotes > Bacteria > other Gammaproteobacteria > Thiodictyon)
Genes are placed on KEGG's reference pathway by orthology. The organism may not use every step.
Only part of this genome's gene assignments is listed here.

Reaction sequence 1
1) Pantothenate => D-4'-Phosphopantothenate. ATP + Pantothenate <=> ADP + D-4'-Phosphopantothenate (R03018, EC 2.7.1.33). Catalysed by type III pantothenate kinase: THSYN_07620.
2) D-4'-Phosphopantothenate => (R)-4'-Phosphopantothenoyl-L-cysteine. CTP + D-4'-Phosphopantothenate + L-Cysteine <=> CMP + Diphosphate + (R)-4'-Phosphopantothenoyl-L-cysteine (R04231, EC 6.3.2.5). Catalysed by phosphopantothenoylcysteine decarboxylase / phosphopantothenate---cysteine ligase: THSYN_20550.
3) (R)-4'-Phosphopantothenoyl-L-cysteine => Pantetheine 4'-phosphate. (R)-4'-Phosphopantothenoyl-L-cysteine <=> Pantetheine 4'-phosphate + CO2 (R03269, EC 4.1.1.36). Catalysed by phosphopantothenoylcysteine decarboxylase / phosphopantothenate---cysteine ligase: THSYN_20550.
4) Pantetheine 4'-phosphate <=> Dephospho-CoA. ATP + Pantetheine 4'-phosphate <=> Diphosphate + Dephospho-CoA (R03035, EC 2.7.7.3). Catalysed by pantetheine-phosphate adenylyltransferase: THSYN_19625.
5) Dephospho-CoA => CoA. ATP + Dephospho-CoA <=> ADP + CoA (R00130, EC 2.7.1.24). Catalysed by dephospho-CoA kinase: THSYN_27930.

Reaction sequence 2 (genes listed for only part of it)
1) L-Valine <=> 3-Methyl-2-oxobutanoic acid. L-Valine + 2-Oxoglutarate <=> 3-Methyl-2-oxobutanoic acid + L-Glutamate (R01214, EC 2.6.1.42). Catalysed by branched-chain amino acid aminotransferase: THSYN_02610.
2) 3-Methyl-2-oxobutanoic acid => 2-Dehydropantoate. 5,10-Methylenetetrahydrofolate + 3-Methyl-2-oxobutanoic acid + H2O <=> Tetrahydrofolate + 2-Dehydropantoate (R01226, EC 2.1.2.11). Catalysed by 3-methyl-2-oxobutanoate hydroxymethyltransferase: THSYN_17680.
3) 2-Dehydropantoate <=> (R)-Pantoate. Reaction R02472.
4) New starting compound: L-Aspartate => beta-Alanine. L-Aspartate <=> beta-Alanine + CO2 (R00489, EC 4.1.1.11). Catalysed by aspartate 1-decarboxylase: THSYN_17690.
5) (R)-Pantoate + beta-Alanine => Pantothenate. ATP + (R)-Pantoate + beta-Alanine <=> AMP + Diphosphate + Pantothenate (R02473, EC 6.3.2.1). Catalysed by pantoate--beta-alanine ligase: THSYN_17685.

Further reactions
- Pantetheine 4'-phosphate <=> Dephospho-CoA. Dephospho-CoA + H2O <=> Pantetheine 4'-phosphate + AMP (R03036, EC 3.6.1.9). Catalysed by nucleoside triphosphate diphosphatase: THSYN_28555.
- Pyruvate => (S)-2-Acetolactate. (S)-2-Acetolactate + CO2 <=> 2 Pyruvate (R00226, EC 2.2.1.6). Catalysed by acetolactate synthase I/II/III large subunit: THSYN_11060, THSYN_25725, THSYN_27935; acetolactate synthase I/III small subunit: THSYN_25720.
- (S)-2-Acetolactate => (R)-2,3-Dihydroxy-3-methylbutanoate. (R)-2,3-Dihydroxy-3-methylbutanoate + NADP+ <=> (S)-2-Acetolactate + NADPH + H+ (R04439, EC 1.1.1.86). Catalysed by ketol-acid reductoisomerase: THSYN_25715.
- (R)-2,3-Dihydroxy-3-methylbutanoate => 3-Methyl-2-oxobutanoic acid. (R)-2,3-Dihydroxy-3-methylbutanoate <=> 3-Methyl-2-oxobutanoic acid + H2O (R04441, EC 4.2.1.9). Catalysed by dihydroxy-acid dehydratase: THSYN_11730.
- Pantetheine => Pantetheine 4'-phosphate. ATP + Pantetheine <=> ADP + Pantetheine 4'-phosphate (R02971, EC 2.7.1.33). Catalysed by type III pantothenate kinase: THSYN_07620.
- N-((R)-Pantothenoyl)-L-cysteine => (R)-4'-Phosphopantothenoyl-L-cysteine. ATP + N-((R)-Pantothenoyl)-L-cysteine <=> ADP + (R)-4'-Phosphopantothenoyl-L-cysteine (R04391, EC 2.7.1.33). Catalysed by type III pantothenate kinase: THSYN_07620.

Name of this pathway: Pantothenate and CoA biosynthesis - Candidatus Thiodictyon syntrophicum
KEGG pathway tsy00770
Class: Metabolism > Metabolism of cofactors and vitamins

Modules complete in this genome
- Valine/isoleucine biosynthesis, pyruvate => valine / 2-oxobutanoate => isoleucine (M00019)
- Coenzyme A biosynthesis, pantothenate => CoA (M00120)
